One subsystem of KBase model GCF_000015225.1, a genome-scale metabolic model of Thermofilum pendens Hrk 5: 9 reactions.
The model file names no subsystems; reactions are grouped by the subsystem or pathway that their identifiers have in BiGG, VMH, KEGG or MetaCyc, so a group may be only a fragment of its pathway.

1. GTP 7,8-8,9-dihydrolase (diphosphate-forming), EC 3.5.4.25
   3 H2O + GTP => PPi + Formate + 3 H+ + 2,5-Diamino-6-(5'-phosphoribosylamino)-4-pyrimidineone  (cytosol)

2. 2,5-Diamino-6-hydroxy-4-(5-phosphoribosylamino)-pyrimidine 2-aminohydrolase, EC 3.5.4.26
   H2O + H+ + 2,5-Diamino-6-(5'-phosphoribosylamino)-4-pyrimidineone => NH3 + 5-Amino-6--5-phosphoribosylaminouracil  (cytosol)

3. 5-amino-6-(5-phosphoribitylamino)uracil:NADP+ 1'-oxidoreductase, EC 1.1.1.193
   NADPH + H+ + 5-Amino-6--5-phosphoribosylaminouracil => NADP + 5-Amino-6--5-phosphoribitylaminouracil  (cytosol)

4. pyrimidine phosphatase, EC 3.1.3.-, 3.1.3.104
   H2O + 5-Amino-6--5-phosphoribitylaminouracil => Phosphate + 4--1-D-Ribitylamino-5-aminouracil  (cytosol)

5. 5-amino-6-(D-ribitylamino)uracil butanedionetransferase, EC 2.5.1.78
   4--1-D-Ribitylamino-5-aminouracil + 3-4-dihydroxy-2-butanone4-phosphate => 2 H2O + Phosphate + H+ + 6-7-Dimethyl-8--1-D-ribityllumazine  (cytosol)

6. 6,7-Dimethyl-8-(1-D-ribityl)lumazine:6,7-dimethyl-8-(1-D-ribityl)lumazine 2,3-butanediyltransferase, EC 2.5.1.9
   H+ + 2 6-7-Dimethyl-8--1-D-ribityllumazine => Riboflavin + 4--1-D-Ribitylamino-5-aminouracil  (cytosol)

7. ATP:riboflavin 5'-phosphotransferase, EC 2.7.1.26
   ATP + Riboflavin => ADP + FMN + H+  (cytosol)

8. ATP:FMN adenylyltransferase, EC 2.7.7.2
   ATP + FMN => PPi + FAD  (cytosol)

9. D-ribulose 5-phosphate formate-lyase (L-3,4-dihydroxybutan-2-one 4-phosphate-forming), EC 4.1.99.12
   D-Ribulose5-phosphate => Formate + H+ + 3-4-dihydroxy-2-butanone4-phosphate  (cytosol)

Subsystem: Riboflavin metabolism